Pathway: Arginine biosynthesis - Planococcus shenhongbingii
KEGG pathway pshe00220
Organism: Planococcus shenhongbingii (Prokaryotes > Bacteria > Bacilli > Planococcus)
The steps and any description are KEGG's general ones. This genome's genes are matched to them by orthology.
Only part of this genome's gene assignments is listed here.
Class: Metabolism > Amino acid metabolism

Arginine biosynthesis, ornithine => arginine (module M00844, complete in this genome)
1) Carbamoyl phosphate + L-Ornithine => L-Citrulline. Carbamoyl phosphate + L-Ornithine <=> Orthophosphate + L-Citrulline (R01398, EC 2.1.3.3). Catalysed by ornithine carbamoyltransferase: argF (QWY16_00300).
2) L-Citrulline + L-Aspartate => N-(L-Arginino)succinate. ATP + L-Citrulline + L-Aspartate <=> AMP + Diphosphate + N-(L-Arginino)succinate (R01954, EC 6.3.4.5). Catalysed by argininosuccinate synthase: QWY16_08765.
3) N-(L-Arginino)succinate => L-Arginine + Fumarate. N-(L-Arginino)succinate <=> Fumarate + L-Arginine (R01086, EC 4.3.2.1). Catalysed by argininosuccinate lyase: argH (QWY16_08770).

Ornithine-ammonia cycle (module M00978, partly present)
1) Ammonia => L-Glutamine. ATP + L-Glutamate + Ammonia <=> ADP + Orthophosphate + L-Glutamine (R00253, EC 6.3.1.2). Catalysed by glutamine synthetase: glnA (QWY16_12490).
2) L-Glutamine => Carbamoyl phosphate. 2 ATP + L-Glutamine + HCO3- + H2O <=> 2 ADP + Orthophosphate + L-Glutamate + Carbamoyl phosphate (R00575, EC 6.3.5.5). Catalysed by carbamoyl-phosphate synthase large subunit: QWY16_00305, carB (QWY16_13045); carbamoyl-phosphate synthase small subunit: QWY16_00310, QWY16_13050.
3) Carbamoyl phosphate => L-Citrulline. Reaction R01398 (argF), as in step 1 of module M00844.
4) L-Citrulline => N-(L-Arginino)succinate. Reaction R01954 (QWY16_08765), as in step 2 of module M00844.
5) N-(L-Arginino)succinate => L-Arginine. Reaction R01086 (argH), as in step 3 of module M00844.
6) L-Arginine => CO2 + Ammonia. Reaction R13308.

Further reactions
L-Arginine => L-Ornithine + Urea. L-Arginine + H2O <=> L-Ornithine + Urea (R00551, EC 3.5.3.1). Catalysed by arginase: rocF (QWY16_00925).
L-Glutamate <=> Ammonia. L-Glutamate + NAD+ + H2O <=> 2-Oxoglutarate + Ammonia + NADH + H+ (R00243, EC 1.4.1.2). Catalysed by glutamate dehydrogenase: QWY16_06520.
L-Glutamate <=> Ammonia. L-Glutamate + NADP+ + H2O <=> 2-Oxoglutarate + Ammonia + NADPH + H+ (R00248, EC 1.4.1.4). Catalysed by glutamate dehydrogenase (NADP+): QWY16_01750, gdhA (QWY16_04300).
L-Arginine <=> L-Citrulline. 2 L-Arginine + 3 Reduced flavodoxin + 4 Oxygen <=> 2 L-Citrulline + 2 Nitric oxide + 3 Oxidized flavodoxin + 4 H2O (R11711, EC 1.14.14.47). Catalysed by nitric-oxide synthase, bacterial: QWY16_16435.
L-Glutamine => Ammonia. L-Glutamine + H2O <=> L-Glutamate + Ammonia (R00256, EC 3.5.1.2, 6.3.5.5). Catalysed by glutaminase: QWY16_16215; carbamoyl-phosphate synthase large subunit: QWY16_00305, carB; carbamoyl-phosphate synthase small subunit: QWY16_00310, QWY16_13050; phosphoribosylformylglycinamidine synthase subunit PurQ / glutaminase: purQ (QWY16_05060).
Urea => Ammonia + HCO3-. Urea + 2 H2O <=> HCO3- + 2 Ammonia (R13420, EC 3.5.1.5). Catalysed by urease subunit alpha: ureC (QWY16_18050); urease subunit beta: QWY16_18055; urease subunit gamma: QWY16_18060.
2-Oxoglutarate => L-Glutamate. L-Aspartate + 2-Oxoglutarate <=> Oxaloacetate + L-Glutamate (R00355, EC 2.6.1.1). Catalysed by aspartate aminotransferase: QWY16_11915.

Modules complete in this genome
Arginine biosynthesis, ornithine => arginine (M00844)
